SLC2A11: predicted functional interactions
Reactome functional interaction network. Organism: Homo sapiens.

SLC2A11 has a predicted functional interaction (classifier score) with ABCA9 (0.89), SLC2A13 (0.90), SVOP (0.90).